Fatty acid elongation in Megasphaera hominis
Subsystem of 159836.3 (emmamglass/ProbioticsAndWomensHealth), a genome-scale metabolic model of Megasphaera hominis. It holds 8 reactions and 3 genes.
The model file names no subsystems; reactions are grouped by the subsystem or pathway that their identifiers have in BiGG, VMH, KEGG or MetaCyc, so a group may be only a fragment of its pathway.
Gene identifiers with a prefix, such as cdf:CD630_29700, appear to be sequence matches in KEGG and can belong to other species.

- Acetyl-CoA + Butyryl-CoA <-> 3-Oxohexanoyl-CoA + CoA in the cytosol. Acetyl-Coa C-Acyltransferase, Putative / 3-Ketoacyl-Coa Thiolase, Putative (EC 2.3.1.16, 2.3.1.9), encoded by cdf:CD630_29700 or mhw:ACT01_07765.
- (S)-Hydroxyoctanoyl-CoA <-> H2O + (2E)-Octenoyl-CoA in the cytosol. Enoyl-Coa Hydratase (C8:0) (EC 4.2.1.17, 4.2.1.74), encoded by dex:HWD60_13890.
- (S)-Hydroxyhexanoyl-CoA <-> H2O + (2E)-Hexenoyl-CoA in the cytosol. Enoyl-Coa Hydratase (C6:0) (EC 4.2.1.-, 4.2.1.17, 4.2.1.74), encoded by dex:HWD60_13890.
- (S)-3-Hydroxytetradecanoyl-CoA <-> H2O + (2E)-Tetradecenoyl-CoA in the cytosol. Enoyl-Coa Hydratase (C14:0) (EC 4.2.1.17, 4.2.1.74), encoded by dex:HWD60_13890.
- (S)-3-Hydroxydodecanoyl-CoA <-> H2O + (2E)-Dodecenoyl-CoA in the cytosol. Enoyl-Coa Hydratase (C12:0) (EC 4.2.1.17, 4.2.1.74), encoded by dex:HWD60_13890.
- (S)-Hydroxydecanoyl-CoA <-> H2O + (2E)-Decenoyl-CoA in the cytosol. Enoyl-Coa Hydratase (C10:0) (EC 4.2.1.17, 4.2.1.74), encoded by dex:HWD60_13890.
- (S)-3-Hydroxyacyl-CoA <-> trans-2-Enoyl-CoA + H2O in the cytosol. (3S)-3-Hydroxyacyl-CoA hydro-lyase (EC 4.2.1.-, 4.2.1.134, 4.2.1.17), encoded by dex:HWD60_13890.
- (S)-3-Hydroxyhexadecanoyl-CoA <-> H2O + (2E)-Hexadecenoyl-CoA in the cytosol. Enoyl-Coa Hydratase (C16:0) (EC 4.2.1.17, 4.2.1.74), encoded by dex:HWD60_13890.